CDP-diacylglycerol biosynthesis in Thamnidium elegans

Class: Phospholipid metabolism. Proteins placed by automatic annotation (unreviewed entries).

Sub-pathway: CDP-diacylglycerol from sn-glycerol 3-phosphate
Step 3 of 3: phosphatidate cytidylyltransferase (EC 2.7.7.41). Genes: INT48_001864 (A0A8H7SSM3), INT48_002910 (A0A8H7VR06)
  a 1,2-diacyl-sn-glycero-3-phosphate + CTP + H(+) = a CDP-1,2-diacyl-sn-glycerol + diphosphate [RHEA:16229]

Not placed at a step:
Other members. Genes: INT48_002191 (A0A8H7SZ65)
